Organism: Rhodovarius crocodyli. Proteins placed by automatic annotation (unreviewed entries).

Sub-pathway: 7,8-dihydroneopterin triphosphate from GTP
Step 1 of 1: GTP cyclohydrolase I (EC 3.5.4.16). Genes: folE (EOD42_17545, A0A437MCL4)
  GTP + H2O = 7,8-dihydroneopterin 3'-triphosphate + formate + H(+) [RHEA:17473]

Pathway: 7,8-dihydroneopterin triphosphate biosynthesis (cofactor biosynthesis) in Rhodovarius crocodyli.
